Organism: Cellulomonas triticagri. Proteins placed by automatic annotation (unreviewed entries).

Sub-pathway: (S)-dihydroorotate from bicarbonate
Step 1 of 3: carbamoyl-phosphate synthase (glutamine-hydrolyzing) (EC 6.3.5.5); glutaminase (EC 3.5.1.2). Genes: carA (EBM89_05790, A0A3M2JNB1)
  hydrogencarbonate + L-glutamine + 2 ATP + H2O = carbamoyl phosphate + L-glutamate + 2 ADP + phosphate + 2 H(+) [RHEA:18633]
  L-glutamine + H2O = L-glutamate + NH4(+) [RHEA:15889]
Step 1 of 3: carbamoyl-phosphate synthase (glutamine-hydrolyzing) (EC 6.3.5.5); carbamoyl-phosphate synthase (ammonia) (EC 6.3.4.16). Genes: carB (EBM89_05785, A0A3M2JGZ8)
  hydrogencarbonate + L-glutamine + 2 ATP + H2O = carbamoyl phosphate + L-glutamate + 2 ADP + phosphate + 2 H(+) [RHEA:18633]
  hydrogencarbonate + NH4(+) + 2 ATP = carbamoyl phosphate + 2 ADP + phosphate + 2 H(+) [RHEA:18029]
Step 2 of 3: aspartate carbamoyltransferase (EC 2.1.3.2). Genes: pyrB (EBM89_05805, A0A3M2JLI2)
  carbamoyl phosphate + L-aspartate = N-carbamoyl-L-aspartate + phosphate + H(+) [RHEA:20013]
Step 3 of 3: dihydroorotase (EC 3.5.2.3). Genes: pyrC (EBM89_05800, A0A3M2JQR6)
  (S)-dihydroorotate + H2O = N-carbamoyl-L-aspartate + H(+) [RHEA:24296]

Sub-pathway: orotate from (S)-dihydroorotate (quinone route)
Step 1 of 1: dihydroorotate dehydrogenase (quinone) (EC 1.3.5.2). Genes: pyrD (EBM89_00795, A0A3M2JL83)
  (S)-dihydroorotate + a quinone = orotate + a quinol [RHEA:30187]

Sub-pathway: UMP from orotate
Step 1 of 2: orotate phosphoribosyltransferase (EC 2.4.2.10). Genes: pyrE (EBM89_02035, A0A3M2JTF5)
  orotidine 5'-phosphate + diphosphate = orotate + 5-phospho-alpha-D-ribose 1-diphosphate [RHEA:10380]
Step 2 of 2: orotidine-5'-phosphate decarboxylase (EC 4.1.1.23). Genes: pyrF (EBM89_05780, A0A3M2JLM8)
  orotidine 5'-phosphate + H(+) = UMP + CO2 [RHEA:11596]

Pathway: UMP biosynthesis via de novo pathway (pyrimidine metabolism) in Cellulomonas triticagri.
